Organism: Schistosoma mansoni. Proteins placed by automatic annotation (unreviewed entries).

Member: deoxyhypusine monooxygenase (EC 1.14.99.29). Genes: dohh (G4VSX8)
  [eIF5A protein]-deoxyhypusine + AH2 + O2 = [eIF5A protein]-hypusine + A + H2O [RHEA:14101]
Other members. Genes: A0A3Q0KG90

Pathway: eIF5A hypusination (protein modification) in Schistosoma mansoni.
